benzoyl-β-D-glucopyranose biosynthesis

Organism: Vitis vinifera
Source: GrapeCyc enzyme list, placed on PMN pathways by enzyme name (computationally predicted pathway/genome database)

Identifier: PWY-7468
Synonyms: benzoyl-β-D-glucose biosynthesis
Pathway class: Phenylpropanoid Derivative Biosynthesis
Linked pathways: benzoate -> benzoate biosynthesis I (CoA-dependent, β-oxidative)
Evidence in the reference record: experimental
References: PMID 16995908, 22639586, 21876149, 21443624, 20835386, 10536024, 15148404, 20040536, 23532069, 23258535

Summary (from the reference record of this pathway):
Avenacins are triterpene glucosides which act as phytoalexins and allelopathic agents conferring resistance against soil-borne pathogens and influencing the development of close neighbors [PMID 10536024, 16995908]. The occurrence of the phytoalexic avenacins appears to be restricted to the genus Avena which is an expression of a highly specialized defense biochemistry. In general, triterpenes are valued compounds with a wide range of commercial applications and because of that in the focus of metabolic engineering. One of the major goals is to re-introduce lost traits of resistance into cultivated crops [PMID 22639586]. As a general rule genes in plant biochemical pathways, unlike bacterial biochemical pathways, have been regarded as unlinked. However, the avenacin biosynthesis appears to be carried out by an avenacin biosynthetic gene cluster which implies a high degree of coordination regarding avenacin synthesis, transport and sequestration, all of which must be precisely orchestrated in time and space between different cell organelles and compartments [PMID 21876149, 15148404, 21443624, 20040536]. The formation of benzoyl-β-D-glucopyranose (this pathway) as acyl-donor is critical for the biosynthesis of avenacin A-2 (see avenacin A-2 biosynthesis) and the other benzoate acylated avenacin, i.e. avenacin B-2. It has been demonstrated that the C-21 acylation of the avenacin skeleton is pivotal for the biological activity of this antimicrobial agent [PMID 20835386]. The glucosylation of benzoate is catalyzed by two glucosyltransferases, SAD10 (UGT74H5) and UGT74H6 which are capable to glucosylate both anthranilate and benzoate. SAD10 appears to be included in the avenacin biosynthetic gene cluster but UGT74H6, although catalyzing the same reaction, albeit with lower efficiency, may have other or additional biochemical functions in Avena [PMID 23258535]. Co-expression of three SAD gens, i.e. SAD9 (anthranilate N-methyltransferase), SAD10 (N-methylanthranilate glucosyltransferase) and SAD7 (des-acyl avenacin A acyltransferase) demonstrated that those SAD genes are involved in consecutive steps of the acylation of avenacin and that a loss of any of them resulted in enhanced disease susceptibility of the respective mutant [PMID 23532069].

Steps:
1. benzoate + UDP-α-D-glucose => benzoyl-β-D-glucopyranose + UDP (EC 2.4.1; RXN-11660)
   enzyme: UDP-glucose: benzoate glucosyltransferase, encoded by Vitvi07g04413, Vitvi18g04009, Vitvi05g01642, Vitvi05g01647, Vitvi05g04559

Genes (5): Vitvi07g04413, Vitvi18g04009, Vitvi05g01642, Vitvi05g01647, Vitvi05g04559
